Organism: Helianthus annuus
Source: MapMan bin assignment (PLAZA 5.0)

Genes assigned to this bin (11):
HanXRQChr07g0201891, HanXRQChr15g0496191, HanXRQChr16g0530151, HanXRQChr03g0075411, HanXRQChr05g0146681, HanXRQChr16g0509131, HanXRQChr02g0039581, HanXRQChr10g0288741, HanXRQChr14g0458911, HanXRQChr13g0407791, HanXRQChr14g0438291

MapMan bin: Multi-process regulation > Rop-GTPase regulatory system > ROP GTPase effector activities > GTPase effector (BDR)
Identifier: 27.4.5.3
Parent bin: Multi-process regulation > Rop-GTPase regulatory system > ROP GTPase effector activities
